AMP biosynthesis via de novo pathway in Amaricoccus solimangrovi

Class: Purine metabolism. Proteins placed by automatic annotation (unreviewed entries).

Sub-pathway: AMP from IMP
Step 1 of 2: adenylosuccinate synthase (EC 6.3.4.4). Genes: purA (FJM51_00345, A0A501WVU3)
  IMP + L-aspartate + GTP = N(6)-(1,2-dicarboxyethyl)-AMP + GDP + phosphate + 2 H(+) [RHEA:15753]
Step 2 of 2: adenylosuccinate lyase (EC 4.3.2.2). Genes: FJM51_00560 (A0A501X043)
  N(6)-(1,2-dicarboxyethyl)-AMP = fumarate + AMP [RHEA:16853]
  (2S)-2-[5-amino-1-(5-phospho-beta-D-ribosyl)imidazole-4-carboxamido]succinate = 5-amino-1-(5-phospho-beta-D-ribosyl)imidazole-4-carboxamide + fumarate [RHEA:23920]
